Acetyl-CoA biosynthesis in Pseudomonas helleri

Class: Metabolic intermediate biosynthesis. Proteins placed by automatic annotation (unreviewed entries).

Sub-pathway: acetyl-CoA from acetate
Step 2 of 2: phosphate acetyltransferase (EC 2.3.1.8). Genes: GHO30_03720 (A0A7X1WUK2)
  acetyl-CoA + phosphate = acetyl phosphate + CoA [RHEA:19521]
